Two-component system - Vreelandella venusta MA-ZP17-13
KEGG pathway hvn02020
Organism: Vreelandella venusta MA-ZP17-13 (Prokaryotes > Bacteria > other Gammaproteobacteria > Vreelandella)
Derived from the reference map by orthology, which does not show that the pathway is active here.
Class: Environmental Information Processing > Signal transduction

Two-component signal transduction systems enable bacteria to sense, respond, and adapt to changes in their environment or in their intracellular state. Each two-component system consists of a sensor protein-histidine kinase (HK) and a response regulator (RR). In the prototypical two-component pathway, the sensor HK phosphorylates its own conserved His residue in response to a signal(s) in the environment. Subsequently, the phosphoryl group of HK is transferred onto a specific Asp residue on the RR. The activated RR can then effect changes in cellular physiology, often by regulating gene expression. Two-component pathways thus often enable cells to sense and respond to stimuli by inducing changes in transcription.

## Interactions and regulation (reference wiring, genes placed by orthology)
- Key: -> activation, -| inhibition, => induced expression, =| repressed expression, --- binding, -+- dissociation, ..> indirect effect, -/- lost interaction, ... state change.
- Orthophosphate is linked to phoR (relation type not given)
- phoR -> phoB (phosphorylation)
- Nitrate/Nitrite is linked to EI420_10890 [narX] (relation type not given)
- EI420_10890 [narX] -> narL (phosphorylation)
- narL => EI420_10855 [narG]; narH; narJ; narI
- EI420_16695 [rstB] -> EI420_16700 [rstA] (phosphorylation)
- csrA => EI420_11575 [barA]
- EI420_11575 [barA] -> uvrY (phosphorylation)
- EI420_15930 [baeS] -> EI420_15935 [baeR] (phosphorylation)
- L-Noradrenaline/L-Adrenaline -> EI420_05130 [qseC]/EI420_13800 [qseC]/EI420_20155 [qseC]
- EI420_05130 [qseC]/EI420_13800 [qseC]/EI420_20155 [qseC] -> EI420_05135 [qseB]/EI420_13805 [qseB]/EI420_20150 [qseB] (phosphorylation)
- EI420_05135 [qseB]/EI420_13805 [qseB]/EI420_20150 [qseB] => EI420_17235 [fliC]/EI420_19310 [fliC]; EI420_00635 [fliA]; motA/EI420_00640 [motA]; EI420_00545 [flhD]; flhC
- EI420_07355 [kdpE] => kdpA; kdpB; kdpC
- EI420_12860 [tctD]/EI420_15960 [tctD] => EI420_04350 [tctA] group (EI420_04350 [tctA], EI420_11270 [tctA], EI420_15970 [tctA], EI420_18270 [tctA], EI420_18895 [tctA], EI420_19005 [tctA], EI420_19275 [tctA], EI420_19600 [tctA]); EI420_04355 [tctB] group (EI420_04355 [tctB], EI420_15975 [tctB], EI420_18275 [tctB], EI420_18900 [tctB], EI420_19280 [tctB], EI420_19595 [tctB]); EI420_04360 [tctC] group (EI420_04360 [tctC], EI420_18300 [tctC], EI420_19010 [tctC], EI420_19285 [tctC])
- L-Noradrenaline/L-Adrenaline is linked to EI420_05130 [qseC]/EI420_13800 [qseC]/EI420_20155 [qseC] (relation type not given)

## Genes
- phoR (EI420_19925): phosphate regulon sensor histidine kinase PhoR [K07636; EC 2.7.13.3]
- phoB (EI420_19930): phosphate regulon transcriptional regulatory protein PhoB [K07657]
- EI420_06730: phosphate-binding protein [K02040]
- EI420_10160: PstS family phosphate ABC transporter substrate-binding protein [K02040]
- EI420_19880: phosphate ABC transporter substrate-binding protein [K02040]
- EI420_16695: HAMP domain-containing protein [K07639; EC 2.7.13.3]
- EI420_16700: response regulator [K07661]
- EI420_11615: DegQ family serine endoprotease [K04771; EC 3.4.21.107]
- EI420_15930: HAMP domain-containing protein [K07642; EC 2.7.13.3]
- EI420_15935: response regulator [K07664]
- uraH (EI420_07125): hydroxyisourate hydrolase [K07127; EC 3.5.2.17]
- uraH (EI420_16145): hydroxyisourate hydrolase [K07127; EC 3.5.2.17]
- msrP (EI420_03945): protein-methionine-sulfoxide reductase catalytic subunit MsrP [K07147; EC 1.8.-.-]
- msrQ (EI420_03940): protein-methionine-sulfoxide reductase heme-binding subunit MsrQ [K17247]
- EI420_05130: sensor histidine kinase [K07645; EC 2.7.13.3]
- EI420_13800: GHKL domain-containing protein [K07645; EC 2.7.13.3]
- EI420_20155: two-component sensor histidine kinase [K07645; EC 2.7.13.3]
- EI420_05135: DNA-binding response regulator [K07666]
- EI420_13805: DNA-binding response regulator [K07666]
- EI420_20150: DNA-binding response regulator [K07666]
- EI420_00545: flagellar transcriptional regulator FlhD [K02403]
- flhC (EI420_00550): flagellar transcriptional regulator FlhC [K02402]
- EI420_17235: FliC/FljB family flagellin [K02406]
- EI420_19310: flagellin FliC [K02406]
- EI420_00635: RNA polymerase sigma factor FliA [K02405]
- motA (EI420_00555): flagellar motor stator protein MotA [K02556]
- EI420_00640: chemotaxis protein MotA [K02556]
- EI420_07355: response regulator transcription factor [K07667]
- kdpA (EI420_07335): potassium-transporting ATPase subunit [K01546]
- kdpB (EI420_07340): K(+)-transporting ATPase subunit [K01547; EC 7.2.2.6]
- kdpC (EI420_07345): potassium-transporting ATPase subunit KdpC [K01548]
- EI420_12860: DNA-binding response regulator [K07774]
- EI420_15960: DNA-binding response regulator [K07774]
- EI420_04350: hypothetical protein [K07793]
- EI420_11270: tripartite tricarboxylate transporter TctA family protein [K07793]
- EI420_15970: hypothetical protein [K07793]
- EI420_18270: hypothetical protein [K07793]
- EI420_18895: C4-dicarboxylate ABC transporter permease [K07793]
- EI420_19005: hypothetical protein [K07793]
- EI420_19275: tripartite tricarboxylate transporter permease [K07793]
- EI420_19600: C4-dicarboxylate ABC transporter permease [K07793]
- EI420_04355: tripartite tricarboxylate transporter TctB family protein [K07794]
- EI420_15975: tripartite tricarboxylate transporter TctB family protein [K07794]
- EI420_18275: tripartite tricarboxylate transporter TctB family protein [K07794]
- EI420_18900: tripartite tricarboxylate transporter TctB family protein [K07794]
- EI420_19280: tripartite tricarboxylate transporter TctB family protein [K07794]
- EI420_19595: hypothetical protein [K07794]
- EI420_04360: tripartite tricarboxylate transporter substrate binding protein [K07795]
- EI420_18300: tripartite tricarboxylate transporter substrate binding protein [K07795]
- EI420_19010: hypothetical protein [K07795]
- EI420_19285: tripartite tricarboxylate transporter substrate binding protein [K07795]
- EI420_08880: heme
- dnaA (EI420_00005): chromosomal replication initiator protein DnaA [K02313]
- EI420_17870: D-alanyl-D-alanine dipeptidase [K08641; EC 3.4.13.22]
- EI420_19290: response regulator [K11638]
- EI420_17140: NAD-dependent malic enzyme [K00027; EC 1.1.1.38]
- EI420_10890: HAMP domain-containing protein [K07673; EC 2.7.13.3]
- narL (EI420_10895): two-component system response regulator NarL [K07684]
- EI420_10855: nitrate reductase subunit alpha [K00370; EC 1.7.5.1, 1.7.99.-]
- narH (EI420_10850): nitrate reductase subunit beta [K00371; EC 1.7.5.1, 1.7.99.-]
- narI (EI420_10840): respiratory nitrate reductase subunit gamma [K00374; EC 1.7.5.1, 1.7.99.-]
- narJ (EI420_10845): nitrate reductase molybdenum cofactor assembly chaperone [K00373]
- EI420_11575: response regulator [K07678; EC 2.7.13.3]
- uvrY (EI420_06615): two-component system response regulator UvrY [K07689]
- csrA (EI420_03555): carbon storage regulator [K03563]
- EI420_01100: beta-lactamase [K01467; EC 3.5.2.6]
